Phospholipid metabolism in Corynebacterium hylobatis

Class: Lipid metabolism. Proteins placed by automatic annotation (unreviewed entries).

Other members. Genes: pgsA (EAH68_11675, A0A430HVW9)
